L-glutamate degradation via mesaconate pathway in Clostridium collagenovorans DSM 3089

Class: Amino-acid degradation. Proteins placed by automatic annotation (unreviewed entries).

Sub-pathway: acetate and pyruvate from L-glutamate
Step 1 of 4: methylaspartate mutase (EC 5.4.99.1). Genes: glmE (SAMN02745196_01631, A0A1M5W953), glmS (SAMN02745196_01633, A0A1M5W9K0)
  (2S,3S)-3-methyl-L-aspartate = L-glutamate [RHEA:12857]
Step 2 of 4: methylaspartate ammonia-lyase (EC 4.3.1.2). Genes: SAMN02745196_01630 (A0A1M5WA62)
  (2S,3S)-3-methyl-L-aspartate = mesaconate + NH4(+) [RHEA:12829]
